Streptomycin biosynthesis - Mycobacterium cookii
KEGG pathway mcoo00521
Organism: Mycobacterium cookii (Prokaryotes > Bacteria > Actinomycetota > Mycobacterium)
Genes are placed on KEGG's reference pathway by orthology. The organism may not use every step.
Class: Metabolism > Biosynthesis of other secondary metabolites

Streptomycin is an aminocyclitol-aminoglycoside antibiotic produced by Streptomyces griseus. Streptomycin consists of aminocyclitol (streptidine), 6-deoxyhexose (streptose), and N-methyl-L-glucosamine moieties, which are formed by independent biosynthetic pathways. All of the moieties are derived from D-glucose. The streptidine moiety is synthesized via myo-inositol, which is then oxidized at C-1 and transaminated to give scyllo-inosamine. After phosphorylation, the compound is transamidinated by arginine. The same procedure is repeated at the C-3 position. The streptose moiety is made from D-glucose via a dTDP-glucose pathway. The exact biosynthetic route for the N-methyl-L-glucosamine moiety is unknown, though the biosynthetic gene cluster have been proposed.

dTDP-L-Rha biosynthesis, Glc-1P => dTDP-L-Rha (module M00793, complete in this genome)
1. D-Glucose 1-phosphate => dTDP-glucose. dTTP + D-Glucose 1-phosphate <=> Diphosphate + dTDP-glucose (R02328, EC 2.7.7.24). Catalysed by glucose-1-phosphate thymidylyltransferase: rmlA (MCOO_37100).
2. dTDP-glucose => dTDP-4-oxo-6-deoxy-D-glucose. dTDP-glucose <=> dTDP-4-oxo-6-deoxy-D-glucose + H2O (R06513, EC 4.2.1.46). Catalysed by dTDP-glucose 4,6-dehydratase: MCOO_26610, rmlB1 (MCOO_42630).
3. dTDP-4-oxo-6-deoxy-D-glucose <=> dTDP-4-dehydro-beta-L-rhamnose (R06514, EC 5.1.3.13). Catalysed by dTDP-4-dehydrorhamnose 3,5-epimerase: rfbC (MCOO_21550), rmlC (MCOO_42620).
4. dTDP-4-dehydro-beta-L-rhamnose => dTDP-L-rhamnose. dTDP-L-rhamnose + NADP+ <=> dTDP-4-dehydro-beta-L-rhamnose + NADPH + H+ (R02777, EC 1.1.1.133). Catalysed by dTDP-4-dehydrorhamnose reductase: rmlD (MCOO_44590).

Further reactions
  D-Glucose 1-phosphate <=> D-Glucose 6-phosphate (R08639, EC 5.4.2.2). Catalysed by phosphoglucomutase: pgmA (MCOO_48140).
  D-Glucose 6-phosphate <=> 1D-myo-Inositol 3-phosphate (R07324, EC 5.5.1.4). Catalysed by myo-inositol-1-phosphate synthase: MCOO_31880.
  1D-myo-Inositol 3-phosphate => myo-Inositol. 1D-myo-Inositol 3-phosphate + H2O <=> myo-Inositol + Orthophosphate (R01187, EC 3.1.3.25). Catalysed by myo-inositol-1(or 4)-monophosphatase: suhB (MCOO_02490), impA (MCOO_06120).
  D-Glucose => D-Glucose 6-phosphate. ATP + D-Glucose <=> ADP + D-Glucose 6-phosphate (R00299, EC 2.7.1.2). Catalysed by glucokinase: MCOO_41430.

Compounds on the reference map, across all species
D-Glucose; D-Glucose 6-phosphate; D-Glucose 1-phosphate; myo-Inositol; Streptomycin; dTDP-4-dehydro-beta-L-rhamnose; 2,4,6/3,5-Pentahydroxycyclohexanone; dTDP-glucose; Streptidine 6-phosphate; Streptomycin 6-phosphate; 1-Amino-1-deoxy-scyllo-inositol; Dihydrostreptomycin 6-phosphate; 1-Amino-1-deoxy-scyllo-inositol 4-phosphate; 1-Guanidino-1-deoxy-scyllo-inositol 4-phosphate; 1D-1-Guanidino-3-amino-1,3-dideoxy-scyllo-inositol; dTDP-L-rhamnose; dTDP-L-dihydrostreptose; 1D-myo-Inositol 3-phosphate; 1-Guanidino-1-deoxy-scyllo-inositol; 1D-1-Guanidino-1-deoxy-3-dehydro-scyllo-inositol; O-(1->4)-alpha-L-Dihydrostreptosyl-streptidine 6-phosphate; NDP-N-methyl-L-glucosamine; N1-Amidinostreptamine 6-phosphate; dTDP-4-oxo-6-deoxy-D-glucose

Modules complete in this genome
  dTDP-L-Rha biosynthesis, Glc-1P => dTDP-L-Rha (M00793)

Related pathways
  Polyketide sugar unit biosynthesis
